Phospholipid metabolism in Lentisphaera araneosa HTCC2155

Class: Lipid metabolism. Proteins placed by automatic annotation (unreviewed entries).

Member: acyl phosphate:glycerol-3-phosphate acyltransferase (EC 2.3.1.275). Genes: plsY (LNTAR_10511, A6DIQ5)
  an acyl phosphate + sn-glycerol 3-phosphate = a 1-acyl-sn-glycero-3-phosphate + phosphate [RHEA:34075]
